# Phenylalanine metabolism - Morococcus cerebrosus
KEGG pathway mcer00360
Organism: Morococcus cerebrosus (Prokaryotes > Bacteria > Betaproteobacteria > Morococcus)
Derived from the reference map by orthology, which does not show that the pathway is active here.
Class: Metabolism > Amino acid metabolism

Reactions
- Phenylpyruvate <=> L-Phenylalanine. L-Phenylalanine + 2-Oxoglutarate <=> Phenylpyruvate + L-Glutamate (R00694, EC 2.6.1.1, 2.6.1.57, 2.6.1.9). Catalysed by aspartate aminotransferase: MON37_10010; histidinol-phosphate aminotransferase: hisC (MON37_09475); aromatic-amino-acid transaminase: MON37_08485.
- D-Phenylalanine => Phenylpyruvate. D-Phenylalanine + H2O + Quinone <=> Phenylpyruvate + Ammonia + Hydroquinone (R01374, EC 1.4.5.1). Catalysed by D-amino-acid dehydrogenase: MON37_08080.
- 2-Phenylacetamide => Phenylacetic acid. 2-Phenylacetamide + H2O <=> Phenylacetic acid + Ammonia (R02540, EC 3.5.1.4). Catalysed by amidase: MON37_10690.

Compounds on the reference map, across all species
Pyruvate; Acetyl-CoA; Succinate; L-Phenylalanine; L-Tyrosine; Acetaldehyde; Succinyl-CoA; Fumarate; Phenylpyruvate; trans-Cinnamate; Benzoyl-CoA; Phenylacetyl-CoA; 2-Hydroxy-2,4-pentadienoate; Phenylacetaldehyde; 4-Hydroxyphenylacetate; 3-(2-Hydroxyphenyl)propanoate; trans-2-Hydroxycinnamate; alpha-Oxo-benzeneacetic acid; 3-Oxoadipyl-CoA; D-Phenylalanine; 2-Phenylacetamide; 2-Hydroxy-3-phenylpropenoate; N-Acetyl-L-phenylalanine; 4-Hydroxy-2-oxopentanoate; 3-(2,3-Dihydroxyphenyl)propanoate; Phenylacetylglutamine; 2-Hydroxy-6-oxonona-2,4-diene-1,9-dioate; Phenethylamine; 3-Hydroxyphenylacetate; Phenylacetylglycine; Phenyllactate; Phenylpropanoate; 2-Hydroxyphenylacetate; Phenylethyl alcohol; 2,6-Dihydroxyphenylacetate; Phenylacetic acid; 3-(3-Hydroxyphenyl)propanoic acid; cis-3-(Carboxy-ethyl)-3,5-cyclo-hexadiene-1,2-diol; trans-3-Hydroxycinnamate; cis-3-(3-Carboxyethenyl)-3,5-cyclohexadiene-1,2-diol; trans-2,3-Dihydroxycinnamate; 2-Hydroxy-6-ketononatrienedioate; 5-Carboxy-2-pentenoyl-CoA; (3S)-3-Hydroxyadipyl-CoA; Phenylglyoxylyl-CoA; 3-Oxo-5,6-dehydrosuberyl-CoA; 3-Oxo-5,6-dehydrosuberyl-CoA semialdehyde; 2-Oxepin-2(3H)-ylideneacetyl-CoA; 2-(1,2-Epoxy-1,2-dihydrophenyl)acetyl-CoA

Related pathways
- Glycolysis / Gluconeogenesis; Citrate cycle (TCA cycle); Tyrosine metabolism; Benzoate degradation; Phenylalanine, tyrosine and tryptophan biosynthesis; Styrene degradation
